# Chromatin organisation > DNA methylation > RNA-directed DNA methylation (RdDM) pathway > DNA methylation accessory complex (DDR) > component RDM1

Organism: Glycine max
Source: MapMan bin assignment (MapMan store resource 533)

Genes assigned to this bin (3):
- LOC100500129 (uncharacterized LOC100500129)
- glyma.19g043300
- LOC100780782 (protein RDM1)

Identifier: 12.5.1.14.3
Parent bin: Chromatin organisation > DNA methylation > RNA-directed DNA methylation (RdDM) pathway > DNA methylation accessory complex (DDR)
